# Chloroalkane and chloroalkene degradation - Rhodobacteraceae bacterium SC52
KEGG pathway faq00625
Organism: Rhodobacteraceae bacterium SC52 (Prokaryotes > Bacteria > Alphaproteobacteria > unclassified Paracoccaceae)
Projected from a reference pathway through KEGG orthologs, so not all of it need apply to this organism.
Only part of this genome's gene assignments is listed here.
Class: Metabolism > Xenobiotics biodegradation and metabolism

Reactions:
  2-Chloroethanol => Chloroacetaldehyde. 2-Chloroethanol + 2 Ferricytochrome c <=> Chloroacetaldehyde + 2 Ferrocytochrome c + 2 H+ (R05285, EC 1.1.2.8). Catalysed by alcohol dehydrogenase (cytochrome c): G5B39_16445.
  Chloroacetaldehyde => Chloroacetic acid. Chloroacetaldehyde + NAD+ + H2O <=> Chloroacetic acid + NADH + H+ (R05286, EC 1.2.1.3). Catalysed by aldehyde dehydrogenase (NAD+): G5B39_03195, G5B39_03575, G5B39_04095, G5B39_15305.
  Chloroacetic acid => Glycolate. Chloroacetic acid + H2O <=> Glycolate + Hydrochloric acid (R05287, EC 3.8.1.2). Catalysed by 2-haloacid dehalogenase: G5B39_01980.
  trans-3-Chloro-2-propene-1-ol => trans-3-Chloroallyl aldehyde. trans-3-Chloro-2-propene-1-ol + NAD+ <=> trans-3-Chloroallyl aldehyde + NADH + H+ (R05233, EC 1.1.1.1). Catalysed by S-(hydroxymethyl)glutathione dehydrogenase / alcohol dehydrogenase: G5B39_02040.
  trans-3-Chloroallyl aldehyde => trans-3-Chloroacrylic acid. trans-3-Chloroallyl aldehyde + H2O <=> trans-3-Chloroacrylic acid + 2 H+ (R05237, EC 1.2.1.3). Catalysed by aldehyde dehydrogenase (NAD+): G5B39_03195, G5B39_03575, G5B39_04095, G5B39_15305.
  cis-3-Chloro-2-propene-1-ol => cis-3-Chloroallyl aldehyde. cis-3-Chloro-2-propene-1-ol + NAD+ <=> cis-3-Chloroallyl aldehyde + NADH + H+ (R05234, EC 1.1.1.1). Catalysed by S-(hydroxymethyl)glutathione dehydrogenase / alcohol dehydrogenase: G5B39_02040.
  cis-3-Chloroallyl aldehyde => cis-3-Chloroacrylic acid. cis-3-Chloroallyl aldehyde + H2O <=> cis-3-Chloroacrylic acid + 2 H+ (R05238, EC 1.2.1.3). Catalysed by aldehyde dehydrogenase (NAD+): G5B39_03195, G5B39_03575, G5B39_04095, G5B39_15305.
